Organism: Calamus simplicifolius
Source: MapMan bin assignment (PLAZA 5.0)

Subunit A (2):
CALSI_Maker00013043, CALSI_Maker00027581

Subunit B (12):
CALSI_Maker00020393, CALSI_Maker00032018, CALSI_Maker00014487, CALSI_Maker00019851, CALSI_Maker00024717, CALSI_Maker00012876, CALSI_Maker00014488, CALSI_Maker00030983, CALSI_Maker00024673, CALSI_Maker00015364, CALSI_Maker00020390, CALSI_Maker00020392

Subunit C (1):
CALSI_Maker00040142

MapMan bin: Cell cycle organisation > DNA replication > maturation > ribonuclease H2 complex
Identifier: 13.2.4.1
Parent bin: Cell cycle organisation > DNA replication > maturation
Child terms with annotated genes: Cell cycle organisation > DNA replication > maturation > ribonuclease H2 complex > subunit A (2); Cell cycle organisation > DNA replication > maturation > ribonuclease H2 complex > subunit B (12); Cell cycle organisation > DNA replication > maturation > ribonuclease H2 complex > subunit C (1)
